MapMan bin: Protein modification > phosphorylation > TKL protein kinase superfamily > RLCK-VII receptor-like protein kinase families > receptor-like protein kinase (RLCK-VIIa)
Species: Malus domestica
Database: MapMan bin assignment (PLAZA 5.0)
Identifier: 18.4.1.37.1
Parent bin: Protein modification > phosphorylation > TKL protein kinase superfamily > RLCK-VII receptor-like protein kinase families

Genes assigned to this bin (65):
- MD00G1012300
- MD00G1012400
- MD01G1105200
- MD01G1114700
- MD02G1091900
- MD02G1117900
- MD02G1222400
- MD03G1002700
- MD03G1092100
- MD03G1092200
- MD03G1107300
- MD03G1163900
- MD03G1206400
- MD04G1053100
- MD04G1112600
- MD04G1113000
- MD04G1129600
- MD04G1180400
- MD04G1236200
- MD05G1135000
- MD05G1176700
- MD05G1343000
- MD06G1009600
- MD06G1009700
- MD06G1021900
- MD07G1093200
- MD07G1182700
- MD07G1199400
- MD08G1073100
- MD09G1006900
- MD09G1046600
- MD09G1048900
- MD09G1181400
- MD10G1140500
- MD10G1165400
- MD10G1318000
- MD11G1002600
- MD11G1120000
- MD11G1221800
- MD12G1115300
- MD12G1129100
- MD12G1142600
- MD12G1195800
- MD12G1255300
- MD13G1076100
- MD13G1078900
- MD13G1124200
- MD13G1172400
- MD13G1231900
- MD15G1048500
- MD15G1168500
- MD15G1218000
- MD15G1232600
- MD15G1278700
- MD16G1076300
- MD16G1078600
- MD16G1124800
- MD16G1173800
- MD16G1236700
- MD16G1284800
- MD16G1285000
- MD16G1288200
- MD17G1047100
- MD17G1048900
- MD17G1167600
